Organism: Lentinus tigrinus ALCF2SS1-6. Proteins placed by automatic annotation (unreviewed entries).

Sub-pathway: (S)-3-hydroxy-3-methylglutaryl-CoA from 3-isovaleryl-CoA
Step 2 of 3: methylcrotonoyl-CoA carboxylase (EC 6.4.1.4). Genes: L227DRAFT_568910 (A0A5C2SS25)
  3-methylbut-2-enoyl-CoA + hydrogencarbonate + ATP = 3-methyl-(2E)-glutaconyl-CoA + ADP + phosphate + H(+) [RHEA:13589]

Pathway: L-leucine degradation (amino-acid degradation) in Lentinus tigrinus ALCF2SS1-6.
